Pathway: Arginine and proline metabolism - Aricia agestis (brown argus)
KEGG pathway aage00330
Organism: Aricia agestis (brown argus) (Eukaryotes > Animals > Insects > Lepidoptera)
Projected from a reference pathway through KEGG orthologs, so not all of it need apply to this organism.
Class: Metabolism > Amino acid metabolism

[Proline metabolism (module M00972, complete in this genome)]
Step 1: L-Ornithine <=> L-Glutamate 5-semialdehyde. L-Ornithine + 2-Oxoglutarate <=> L-Glutamate 5-semialdehyde + L-Glutamate (R00667, EC 2.6.1.13). Catalysed by ornithine--oxo-acid transaminase: Oat (121730437).
Step 2: L-Glutamate 5-semialdehyde <=> (S)-1-Pyrroline-5-carboxylate. L-Glutamate 5-semialdehyde <=> (S)-1-Pyrroline-5-carboxylate + H2O (R03314). Non-enzymatic.
Step 3: (S)-1-Pyrroline-5-carboxylate <=> L-Proline. L-Proline + NAD+ <=> (S)-1-Pyrroline-5-carboxylate + NADH + H+ (R01248, EC 1.5.1.2). Catalysed by pyrroline-5-carboxylate reductase: P5cr-2 (121736668), P5cr (121725281). Alternatively: L-Proline + NADP+ <=> (S)-1-Pyrroline-5-carboxylate + NADPH + H+ (R01251, EC 1.5.1.2). Catalysed by pyrroline-5-carboxylate reductase: P5cr-2, P5cr.
Step 4: L-Proline => (S)-1-Pyrroline-5-carboxylate. L-Proline + Quinone <=> (S)-1-Pyrroline-5-carboxylate + Hydroquinone (R01253, EC 1.5.5.2). Catalysed by proline dehydrogenase: slgA (121728426).

[Proline biosynthesis, glutamate => proline (module M00015, complete in this genome)]
Step 1: L-Glutamate => L-Glutamyl 5-phosphate. ATP + L-Glutamate <=> ADP + L-Glutamyl 5-phosphate (R00239, EC 2.7.2.11). Catalysed by delta-1-pyrroline-5-carboxylate synthetase: P5CS (121733574).
Step 2: L-Glutamyl 5-phosphate => L-Glutamate 5-semialdehyde. L-Glutamate 5-semialdehyde + Orthophosphate + NADP+ <=> L-Glutamyl 5-phosphate + NADPH + H+ (R03313, EC 1.2.1.41). Catalysed by delta-1-pyrroline-5-carboxylate synthetase: P5CS.
Step 3: L-Glutamate 5-semialdehyde <=> (S)-1-Pyrroline-5-carboxylate. L-Glutamate 5-semialdehyde <=> (S)-1-Pyrroline-5-carboxylate + H2O (R03314). Non-enzymatic.
Step 4: (S)-1-Pyrroline-5-carboxylate <=> L-Proline. Reaction R01251 (P5cr-2, P5cr), as in step 3 of module M00972.

[Polyamine biosynthesis, arginine => ornithine => putrescine (module M00134, complete in this genome)]
Step 1: L-Arginine => L-Ornithine. L-Arginine + H2O <=> L-Ornithine + Urea (R00551, EC 3.5.3.1). Catalysed by arginase: arg (121729357).
Step 2: L-Ornithine => Putrescine. L-Ornithine <=> Putrescine + CO2 (R00670, EC 4.1.1.17). Catalysed by ornithine decarboxylase: 121730621.

[GABA biosynthesis, eukaryotes, putrescine => GABA (module M00135, complete in this genome)]
Step 1: Putrescine => N-Acetylputrescine. Reaction R01156. No gene is listed for this step.
Step 2: N-Acetylputrescine => N4-Acetylaminobutanal. N-Acetylputrescine + H2O + Oxygen <=> N4-Acetylaminobutanal + Ammonia + Hydrogen peroxide (R04025, EC 1.4.3.4). Catalysed by monoamine oxidase: shps (121730356).
Step 3: N4-Acetylaminobutanal => 4-Acetamidobutanoate. N4-Acetylaminobutanal + NAD+ + H2O <=> 4-Acetamidobutanoate + NADH + H+ (R05050, EC 1.2.1.3). Catalysed by aldehyde dehydrogenase (NAD+): Aldh (121734511), 121739975, 121739976, 121727004, Aldh-III (121737051); aldehyde dehydrogenase family 7 member A1: Aldh7A1 (121731558).
Step 4: 4-Acetamidobutanoate => 4-Aminobutanoate. Reaction R01987. No gene is listed for this step.

[Polyamine biosynthesis, arginine => agmatine => putrescine => spermidine (module M00133, partly present)]
Step 1: L-Arginine => Agmatine. Reaction R00566. No gene is listed for this step.
Step 2: Agmatine => Putrescine. Reaction R01157. No gene is listed for this step.
Step 3: New starting compound: S-Adenosyl-L-methionine => S-Adenosylmethioninamine. S-Adenosyl-L-methionine + H+ <=> S-Adenosylmethioninamine + CO2 (R00178, EC 4.1.1.50). Catalysed by S-adenosylmethionine decarboxylase: SamDC (121735588).
Step 4: S-Adenosylmethioninamine + Putrescine => Spermidine. S-Adenosylmethioninamine + Putrescine <=> 5'-Methylthioadenosine + Spermidine (R01920, EC 2.5.1.16). Catalysed by spermidine synthase: SpdS (121739560).

[Further reactions]
* L-Glutamate 5-semialdehyde => L-Glutamate. L-Glutamate 5-semialdehyde + NADP+ + H2O <=> L-Glutamate + NADPH + H+ (R13148, EC 1.2.1.88). Catalysed by 1-pyrroline-5-carboxylate dehydrogenase: P5CDh1 (121729295).
* L-Arginine => L-Arginine phosphate. ATP + L-Arginine <=> ADP + L-Arginine phosphate (R00554, EC 2.7.3.3). Catalysed by arginine kinase: AK (121730556).
* L-Arginine => N(omega)-Hydroxyarginine. L-Arginine + Oxygen + NADPH + H+ <=> N(omega)-Hydroxyarginine + NADP+ + H2O (R00558, EC 1.14.13.39). Catalysed by nitric-oxide synthase, brain: Nos (121731485), 121731486.
* N(omega)-Hydroxyarginine => Nitric oxide. NADPH + 2 N(omega)-Hydroxyarginine + 2 Oxygen + H+ <=> NADP+ + 2 Nitric oxide + 2 L-Citrulline + 2 H2O (R00111, EC 1.14.13.39). Catalysed by nitric-oxide synthase, brain: Nos, 121731486.
* 4-Aminobutanoate => Homocarnosine. Homocarnosine + H2O <=> 4-Aminobutanoate + L-Histidine (R01992, EC 3.4.13.18). Catalysed by cytosolic nonspecific dipeptidase: Cndp2 (121729867).
* 4-Aminobutyraldehyde => 4-Aminobutanoate. 4-Aminobutyraldehyde + NADP+ + H2O <=> 4-Aminobutanoate + NADPH + H+ (R01986, EC 1.2.1.3). Catalysed by aldehyde dehydrogenase (NAD+): Aldh, 121739975, 121739976, 121727004, Aldh-III; aldehyde dehydrogenase family 7 member A1: Aldh7A1.
* 4-Aminobutyraldehyde => 4-Aminobutanoate. 4-Aminobutyraldehyde + NAD+ + H2O <=> 4-Aminobutanoate + NADH + H+ (R02549, EC 1.2.1.3). Catalysed by aldehyde dehydrogenase (NAD+): Aldh, 121739975, 121739976, 121727004, Aldh-III; aldehyde dehydrogenase family 7 member A1: Aldh7A1.
* Putrescine => N-Acetylputrescine. Acetyl-CoA + Putrescine <=> CoA + N-Acetylputrescine (R01154, EC 2.3.1.57). Catalysed by diamine N-acetyltransferase: 121729770.
* S-Adenosylmethioninamine + Spermidine => Spermine. S-Adenosylmethioninamine + Spermidine <=> 5'-Methylthioadenosine + Spermine (R02869, EC 2.5.1.22). Catalysed by spermine synthase: Sms (121730833).
* Spermine => Spermidine. Spermine + Oxygen + H2O <=> Spermidine + 3-Aminopropanal + Hydrogen peroxide (R09076, EC 1.5.3.16). Catalysed by spermine oxidase: 121733833, 121736525, 121736694, 121736695.
* L-Glutamate 5-semialdehyde => L-Glutamate. L-Glutamate 5-semialdehyde + NAD+ + H2O <=> L-Glutamate + NADH + H+ (R00245, EC 1.2.1.88). Catalysed by 1-pyrroline-5-carboxylate dehydrogenase: P5CDh1.
* (S)-1-Pyrroline-5-carboxylate => L-Glutamate. (S)-1-Pyrroline-5-carboxylate + NAD+ + 2 H2O <=> L-Glutamate + NADH + H+ (R00707, EC 1.2.1.88). Catalysed by 1-pyrroline-5-carboxylate dehydrogenase: P5CDh1.
* L-Proline => Hydroxyproline. L-Proline + 2-Oxoglutarate + Oxygen <=> Hydroxyproline + Succinate + CO2 (R01252, EC 1.14.11.2). Catalysed by prolyl 4-hydroxylase: 121740024, 121740025, 121736565, 121736829.
* L-1-Pyrroline-3-hydroxy-5-carboxylate => Hydroxyproline. Hydroxyproline + NAD+ <=> L-1-Pyrroline-3-hydroxy-5-carboxylate + NADH + H+ (R03291, EC 1.5.1.2). Catalysed by pyrroline-5-carboxylate reductase: P5cr-2, P5cr.
* L-1-Pyrroline-3-hydroxy-5-carboxylate => Hydroxyproline. Hydroxyproline + NADP+ <=> L-1-Pyrroline-3-hydroxy-5-carboxylate + NADPH + H+ (R03293, EC 1.5.1.2). Catalysed by pyrroline-5-carboxylate reductase: P5cr-2, P5cr.
* L-4-Hydroxyglutamate semialdehyde => L-erythro-4-Hydroxyglutamate. L-erythro-4-Hydroxyglutamate + NADH + H+ <=> L-4-Hydroxyglutamate semialdehyde + NAD+ + H2O (R05051, EC 1.2.1.88). Catalysed by 1-pyrroline-5-carboxylate dehydrogenase: P5CDh1.
* L-erythro-4-Hydroxyglutamate => (4R)-4-Hydroxy-2-oxoglutarate. L-erythro-4-Hydroxyglutamate + 2-Oxoglutarate <=> (4R)-4-Hydroxy-2-oxoglutarate + L-Glutamate (R05052, EC 2.6.1.1). Catalysed by aspartate aminotransferase, cytoplasmic: Got1 (121729751); aspartate aminotransferase, mitochondrial: Got2 (121739131).
* L-1-Pyrroline-3-hydroxy-5-carboxylate => L-erythro-4-Hydroxyglutamate. L-1-Pyrroline-3-hydroxy-5-carboxylate + NAD+ + 2 H2O <=> L-erythro-4-Hydroxyglutamate + NADH + H+ (R04444, EC 1.2.1.88). Catalysed by 1-pyrroline-5-carboxylate dehydrogenase: P5CDh1.
* L-1-Pyrroline-3-hydroxy-5-carboxylate => L-erythro-4-Hydroxyglutamate. L-1-Pyrroline-3-hydroxy-5-carboxylate + NADP+ + 2 H2O <=> L-erythro-4-Hydroxyglutamate + NADPH + H+ (R04445, EC 1.2.1.88). Catalysed by 1-pyrroline-5-carboxylate dehydrogenase: P5CDh1.
* D-Proline => 1-Pyrroline-2-carboxylate. D-Proline + Oxygen <=> 1-Pyrroline-2-carboxylate + Hydrogen peroxide (R02894, EC 1.4.3.3). Catalysed by D-amino-acid oxidase: Daao2 (121734164).
* Peptide => L-Proline. Peptide + H2O <=> L-Proline + Peptide (R00135, EC 3.4.11.5). Catalysed by cytosol aminopeptidase: 121733960.

[Modules complete in this genome]
* Polyamine biosynthesis, arginine => ornithine => putrescine (M00134)
* GABA biosynthesis, eukaryotes, putrescine => GABA (M00135)
* Proline biosynthesis, glutamate => proline (M00015)
* Proline degradation, proline => glutamate (M00970)
* Proline metabolism (M00972)
